Pyridoxal 5'-phosphate biosynthesis in Sulfodiicoccus acidiphilus

Class: Cofactor biosynthesis. Proteins placed by automatic annotation (unreviewed entries).

Member: pyridoxal 5'-phosphate synthase (glutamine hydrolyzing) (EC 4.3.3.6). Genes: pdxS (HS1genome_2395, A0A348B754)
  aldehydo-D-ribose 5-phosphate + D-glyceraldehyde 3-phosphate + L-glutamine = pyridoxal 5'-phosphate + L-glutamate + phosphate + 3 H2O + H(+) [RHEA:31507]
Member: pyridoxal 5'-phosphate synthase (glutamine hydrolyzing) (EC 4.3.3.6); glutaminase (EC 3.5.1.2). Genes: pdxT (HS1genome_2394, A0A348B753)
  aldehydo-D-ribose 5-phosphate + D-glyceraldehyde 3-phosphate + L-glutamine = pyridoxal 5'-phosphate + L-glutamate + phosphate + 3 H2O + H(+) [RHEA:31507]
  L-glutamine + H2O = L-glutamate + NH4(+) [RHEA:15889]
